Organism: Mus musculus (translated from human by orthology)

Regulation collected from pathway and interaction resources:
1. Binding partners, no direction known: Cebpb [KEGG]; Fos [KEGG]; Nfkb1 [KEGG]; S100a16 [HPRD, HuRI, IntAct, SPIKE; PMID 16189514, 25416956, 32296183]

Target: S100a14
Identifier: Q9D2Q8
Protein name: Protein S100-A14